# Solute transport > carrier-mediated transport > choline transporter (CHER/CTL1)

Organism: Capsicum annuum
Source: MapMan bin assignment (PLAZA 5.0)

Genes assigned to this bin (1):
- CAN.G162.68

Identifier: 24.2.25
Parent bin: Solute transport > carrier-mediated transport
